MapMan bin: Phytohormone action > jasmonic acid > conjugation and degradation > jasmonoyl-amino acid carboxylase
Species: Lonicera japonica
Database: MapMan bin assignment (PLAZA 5.0)
Identifier: 11.7.3.3
Parent bin: Phytohormone action > jasmonic acid > conjugation and degradation

Genes assigned to this bin (3):
- Lj1P240T21
- Lj2P133T33
- Lj2P986T9
